Protein modification > phosphorylation > CAMK protein kinase superfamily > protein kinase (GRIK)
Lolium perenne, MapMan bin assignment (PLAZA 5.0)

Identifier: 18.4.5.9
Parent bin: Protein modification > phosphorylation > CAMK protein kinase superfamily

Genes assigned to this bin (1):
- V3.Lp_chr6_0G1586
